One subsystem of AGORA2 Proteus vulgaris CICC, a genome-scale metabolic model of Proteus vulgaris CICC, version 2.01: 23 reactions and 27 genes.
Reactions are grouped by the subsystem they have in other AGORA2 strains.

reaction | equation | compartment | EC | gene rule | PMID
Deoxyribokinase | ATP + 2-deoxy-D-ribose -> 2-deoxy-D-ribose 5-phosphate(2-) + ADP + H+ | cytoplasm | 2.7.1.15 | Proteus_vulgaris_CICC__.RAST.CDS.2109 or Proteus_vulgaris_CICC__.RAST.CDS.2600 or Proteus_vulgaris_CICC__.RAST.CDS.1818 or Proteus_vulgaris_CICC__.RAST.CDS.3265 or Proteus_vulgaris_CICC__.RAST.CDS.349 | -
2-Deoxy-D-ribose-5-phosphate acetaldehyde-lyase | 2-deoxy-D-ribose 5-phosphate(2-) <-> Acetaldehyde + Glyceraldehyde 3-phosphate | cytoplasm | 4.1.2.4 | Proteus_vulgaris_CICC__.RAST.CDS.3208 or Proteus_vulgaris_CICC__.RAST.CDS.2110 | -
2-dehydro-3-deoxy-D-gluconate-6-phosphate | 2-Dehydro-3-deoxy-D-gluconate 6-phosphate <-> Glyceraldehyde 3-phosphate + Pyruvate | cytoplasm | 4.1.2.14 | (Proteus_vulgaris_CICC__.RAST.CDS.2639 or Proteus_vulgaris_CICC__.RAST.CDS.621) and (Proteus_vulgaris_CICC__.RAST.CDS.2639 or Proteus_vulgaris_CICC__.RAST.CDS.621) | -
Transaldolase | Glyceraldehyde 3-phosphate + Sedoheptulose 7-phosphate <-> D-Erythrose 4-phosphate + D-Fructose 6-phosphate | cytoplasm | 2.2.1.2 | Proteus_vulgaris_CICC__.RAST.CDS.149 or Proteus_vulgaris_CICC__.RAST.CDS.1888 | -
Sedoheptulose 1,7-bisphosphate D-glyceraldehyde-3-phosphate-lyase | Sedoheptulose 1,7-bisphosphate <-> Dihydroxyacetone phosphate + D-Erythrose 4-phosphate | cytoplasm | 4.1.2.13 | Proteus_vulgaris_CICC__.RAST.CDS.1671 or Proteus_vulgaris_CICC__.RAST.CDS.818 | -
Transketolase | D-Erythrose 4-phosphate + D-xylulose 5-phosphate(2-) <-> D-Fructose 6-phosphate + Glyceraldehyde 3-phosphate | cytoplasm | 2.2.1.1 | Proteus_vulgaris_CICC__.RAST.CDS.1674 | -
Transketolase | alpha-D-Ribose 5-phosphate + D-xylulose 5-phosphate(2-) <-> Glyceraldehyde 3-phosphate + Sedoheptulose 7-phosphate | cytoplasm | 2.2.1.1 | Proteus_vulgaris_CICC__.RAST.CDS.1674 | -
ATPSedoheptulose 7-phosphate 1-phosphotransferase | ATP + Sedoheptulose 7-phosphate -> ADP + H+ + Sedoheptulose 1,7-bisphosphate | cytoplasm | 2.7.1.11 | Proteus_vulgaris_CICC__.RAST.CDS.2426 | -
2-Deoxy-D-Ribose 1-Phosphate 1, 5-Phosphomutase Ec:5.4.2.7 | 2-Deoxy-D-ribose 1-phosphate <-> 2-deoxy-D-ribose 5-phosphate(2-) | cytoplasm | 5.4.2.7 | Proteus_vulgaris_CICC__.RAST.CDS.3206 | -
beta-D-Glucose-6-phosphateNADP+ 1-oxoreductase | beta-D-glucose 6-phosphate + NADP+ <-> 6-phospho-D-glucono-1,5-lactone + H+ + NADPH | cytoplasm | 1.1.1.49 | Proteus_vulgaris_CICC__.RAST.CDS.260 | -
6-Phosphogluconolactonase | 6-phospho-D-glucono-1,5-lactone + H2O -> 6-Phospho-D-gluconate + H+ | cytoplasm | 3.1.1.31 | Proteus_vulgaris_CICC__.RAST.CDS.3439 | -
6-phosphogluconate dehydratase | 6-Phospho-D-gluconate -> 2-Dehydro-3-deoxy-D-gluconate 6-phosphate + H2O | cytoplasm | 4.2.1.12 | Proteus_vulgaris_CICC__.RAST.CDS.620 | -
Phosphogluconate Dehydrogenase | 6-Phospho-D-gluconate + NADP+ -> CO2 + NADPH + D-ribulose 5-phosphate(2-) | cytoplasm | 1.1.1.351, 1.1.1.44 | Proteus_vulgaris_CICC__.RAST.CDS.3376 | -
Ribulose 5-Phosphate 3-Epimerase | D-ribulose 5-phosphate(2-) <-> D-xylulose 5-phosphate(2-) | cytoplasm | 5.1.3.1 | Proteus_vulgaris_CICC__.RAST.CDS.1206 | -
Ribose-5-Phosphate Isomerase | alpha-D-Ribose 5-phosphate <-> D-ribulose 5-phosphate(2-) | cytoplasm | 5.3.1.6 | Proteus_vulgaris_CICC__.RAST.CDS.2748 or Proteus_vulgaris_CICC__.RAST.CDS.106 | -
phosphogluconate dehydrogenase, NAD-dependent | 6-Phospho-D-gluconate + NAD+ -> CO2 + NADH + D-ribulose 5-phosphate(2-) | cytoplasm | - | Proteus_vulgaris_CICC__.RAST.CDS.3376 | -
glucose 6-phosphate dehydrogenase | D-Glucose 6-phosphate + NADP+ -> 6-phospho-D-glucono-1,5-lactone + H+ + NADPH | cytoplasm | - | Proteus_vulgaris_CICC__.RAST.CDS.260 | -
gluconokinase | ATP + D-gluconate -> 6-Phospho-D-gluconate + ADP + H+ | cytoplasm | 2.7.1.12 | Proteus_vulgaris_CICC__.RAST.CDS.527 | -
Phosphopentomutase | alpha-D-Ribose 1-phosphate <-> alpha-D-Ribose 5-phosphate | cytoplasm | 5.4.2.-, 5.4.2.2, 5.4.2.7 | Proteus_vulgaris_CICC__.RAST.CDS.3206 | -
Phosphoribosylpyrophosphate Synthetase | ATP + alpha-D-Ribose 5-phosphate <-> AMP + H+ + 5-Phospho-alpha-D-ribose 1-diphosphate | cytoplasm | 2.7.6.1 | Proteus_vulgaris_CICC__.RAST.CDS.217 | -
Ribokinase | ATP + D-ribose -> ADP + H+ + alpha-D-Ribose 5-phosphate | cytoplasm | 2.7.1.15 | Proteus_vulgaris_CICC__.RAST.CDS.2600 or Proteus_vulgaris_CICC__.RAST.CDS.1818 or Proteus_vulgaris_CICC__.RAST.CDS.2109 or Proteus_vulgaris_CICC__.RAST.CDS.349 or Proteus_vulgaris_CICC__.RAST.CDS.3265 | -
D-Ribulokinase | ATP + D-ribulose -> ADP + H+ + D-ribulose 5-phosphate(2-) | cytoplasm | 2.7.1.47 | Proteus_vulgaris_CICC__.RAST.CDS.1112 | -
Xylulokinase | ATP + D-xylulose -> ADP + H+ + D-xylulose 5-phosphate(2-) | cytoplasm | 2.7.1.17 | Proteus_vulgaris_CICC__.RAST.CDS.425 | -

Subsystem: Pentose phosphate pathway